# Citrate cycle (TCA cycle) - Olivibacter sp. LS-1
KEGG pathway oli00020
Organism: Olivibacter sp. LS-1 (Prokaryotes > Bacteria > Bacteroidota > Olivibacter)
Projected from a reference pathway through KEGG orthologs, so not all of it need apply to this organism.
Class: Metabolism > Carbohydrate metabolism

The citrate cycle (TCA cycle, Krebs cycle) is an important aerobic pathway for the final steps of the oxidation of carbohydrates and fatty acids. The cycle starts with acetyl-CoA, the activated form of acetate, derived from glycolysis and pyruvate oxidation for carbohydrates and from beta oxidation of fatty acids. The two-carbon acetyl group in acetyl-CoA is transferred to the four-carbon compound of oxaloacetate to form the six-carbon compound of citrate. In a series of reactions two carbons in citrate are oxidized to CO2 and the reaction pathway supplies NADH for use in the oxidative phosphorylation and other metabolic processes. The pathway also supplies important precursor metabolites including 2-oxoglutarate. At the end of the cycle the remaining four-carbon part is transformed back to oxaloacetate. According to the genome sequence data, many organisms seem to lack genes for the full cycle, but contain genes for specific segments.

[Citrate cycle (TCA cycle, Krebs cycle) (module M00009, complete in this genome)]
1. Acetyl-CoA + Oxaloacetate <=> Citrate. Citrate + CoA <=> Acetyl-CoA + H2O + Oxaloacetate (R00351, EC 2.3.3.1, 2.3.3.5). Catalysed by citrate synthase: FKG96_15365; 2-methylcitrate synthase: prpC (FKG96_17835).
2. Citrate <=> Isocitrate. Citrate <=> cis-Aconitate + H2O (R01325, EC 4.2.1.3). Catalysed by aconitate hydratase: FKG96_08215, acnA (FKG96_24175). Then: Isocitrate <=> cis-Aconitate + H2O (R01900, EC 4.2.1.3). Catalysed by aconitate hydratase: FKG96_08215, acnA. Alternatively: Citrate <=> Isocitrate (R01324, EC 4.2.1.3). Catalysed by aconitate hydratase: FKG96_08215, acnA.
3. Isocitrate => 2-Oxoglutarate. Isocitrate + NADP+ <=> Oxalosuccinate + NADPH + H+ (R01899, EC 1.1.1.42). Catalysed by isocitrate dehydrogenase: FKG96_13540, FKG96_25415. Then: Oxalosuccinate <=> 2-Oxoglutarate + CO2 (R00268, EC 1.1.1.42). Catalysed by isocitrate dehydrogenase: FKG96_13540, FKG96_25415. Alternatively: Isocitrate + NADP+ <=> 2-Oxoglutarate + CO2 + NADPH + H+ (R00267, EC 1.1.1.42). Catalysed by isocitrate dehydrogenase: FKG96_13540, FKG96_25415.
4. 2-Oxoglutarate + Enzyme N6-(lipoyl)lysine => [Dihydrolipoyllysine-residue succinyltransferase] S-succinyldihydrolipoyllysine. 2-Oxoglutarate + Thiamin diphosphate <=> 3-Carboxy-1-hydroxypropyl-ThPP + CO2 (R00621, EC 1.2.4.2). Catalysed by 2-oxoglutarate dehydrogenase E1 component: FKG96_05360. Then: 3-Carboxy-1-hydroxypropyl-ThPP + Enzyme N6-(lipoyl)lysine <=> [Dihydrolipoyllysine-residue succinyltransferase] S-succinyldihydrolipoyllysine + Thiamin diphosphate (R03316, EC 1.2.4.2). Catalysed by 2-oxoglutarate dehydrogenase E1 component: FKG96_05360. Alternatively: 2-Oxoglutarate + Enzyme N6-(lipoyl)lysine <=> [Dihydrolipoyllysine-residue succinyltransferase] S-succinyldihydrolipoyllysine + CO2 (R01700, EC 1.2.4.2). Catalysed by 2-oxoglutarate dehydrogenase E1 component: FKG96_05360.
5. [Dihydrolipoyllysine-residue succinyltransferase] S-succinyldihydrolipoyllysine <=> Succinyl-CoA + Enzyme N6-(dihydrolipoyl)lysine. Succinyl-CoA + Enzyme N6-(dihydrolipoyl)lysine <=> CoA + [Dihydrolipoyllysine-residue succinyltransferase] S-succinyldihydrolipoyllysine (R02570, EC 2.3.1.61). Catalysed by 2-oxoglutarate dehydrogenase E2 component (dihydrolipoamide succinyltransferase): odhB (FKG96_05365), FKG96_09740.
6. Enzyme N6-(dihydrolipoyl)lysine <=> Enzyme N6-(lipoyl)lysine. Enzyme N6-(dihydrolipoyl)lysine + NAD+ <=> Enzyme N6-(lipoyl)lysine + NADH + H+ (R07618, EC 1.8.1.4). Catalysed by dihydrolipoyl dehydrogenase: lpdA (FKG96_05390), lpdA (FKG96_14980).
7. Succinyl-CoA <=> Succinate. ATP + Succinate + CoA <=> ADP + Orthophosphate + Succinyl-CoA (R00405, EC 6.2.1.5). Catalysed by succinyl-CoA synthetase alpha subunit: sucD (FKG96_09120); succinyl-CoA synthetase beta subunit: sucC (FKG96_14480). Alternatively: Succinyl-CoA + Acetate <=> Acetyl-CoA + Succinate (R10343, EC 2.8.3.18). Catalysed by succinyl-CoA:acetate CoA-transferase: FKG96_05495.
8. Succinate <=> Fumarate. Quinone + Succinate <=> Hydroquinone + Fumarate (R02164, EC 1.3.5.1). Catalysed by succinate dehydrogenase flavoprotein subunit: FKG96_03955; succinate dehydrogenase iron-sulfur subunit: FKG96_03950; succinate dehydrogenase cytochrome b subunit: FKG96_03960, FKG96_22010.
9. Fumarate <=> (S)-Malate. (S)-Malate <=> Fumarate + H2O (R01082, EC 4.2.1.2). Catalysed by fumarate hydratase, class II: fumC (FKG96_04560).
10. (S)-Malate => Oxaloacetate. (S)-Malate + NAD+ <=> Oxaloacetate + NADH + H+ (R00342, EC 1.1.1.37). Catalysed by malate dehydrogenase: mdh (FKG96_16840). Alternatively: (S)-Malate + Quinone <=> Oxaloacetate + Hydroquinone (R00361, EC 1.1.5.4). Catalysed by malate dehydrogenase (quinone): FKG96_08285.

[Pyruvate oxidation, pyruvate => acetyl-CoA (module M00307, complete in this genome)]
1. Pyruvate + Thiamin diphosphate => 2-(alpha-Hydroxyethyl)thiamine diphosphate. Pyruvate + Thiamin diphosphate <=> 2-(alpha-Hydroxyethyl)thiamine diphosphate + CO2 (R00014, EC 1.2.4.1). Catalysed by pyruvate dehydrogenase E1 component subunit alpha: pdhA (FKG96_02690); pyruvate dehydrogenase E1 component subunit beta: FKG96_03495.
2. 2-(alpha-Hydroxyethyl)thiamine diphosphate + Enzyme N6-(lipoyl)lysine <=> [Dihydrolipoyllysine-residue acetyltransferase] S-acetyldihydrolipoyllysine + Thiamin diphosphate (R03270, EC 1.2.4.1). Catalysed by pyruvate dehydrogenase E1 component subunit alpha: pdhA; pyruvate dehydrogenase E1 component subunit beta: FKG96_03495.
3. [Dihydrolipoyllysine-residue acetyltransferase] S-acetyldihydrolipoyllysine <=> Acetyl-CoA + Enzyme N6-(dihydrolipoyl)lysine. Acetyl-CoA + Enzyme N6-(dihydrolipoyl)lysine <=> CoA + [Dihydrolipoyllysine-residue acetyltransferase] S-acetyldihydrolipoyllysine (R02569, EC 2.3.1.12). Catalysed by pyruvate dehydrogenase E2 component (dihydrolipoyllysine-residue acetyltransferase): FKG96_02695.
  Alternative to steps 1-3: Pyruvate => Acetyl-CoA. Pyruvate + CoA + NAD+ <=> Acetyl-CoA + CO2 + NADH + H+ (R00209, EC 1.2.1.104). Catalysed by pyruvate dehydrogenase E1 component subunit alpha: pdhA; pyruvate dehydrogenase E1 component subunit beta: FKG96_03495; dihydrolipoyl dehydrogenase: lpdA; pyruvate dehydrogenase E2 component (dihydrolipoyllysine-residue acetyltransferase): FKG96_02695.
4. Enzyme N6-(dihydrolipoyl)lysine <=> Enzyme N6-(lipoyl)lysine. Reaction R07618 (lpdA), as in step 6 of module M00009.

[Further reactions]
  Oxaloacetate => Phosphoenolpyruvate. ATP + Oxaloacetate <=> ADP + Phosphoenolpyruvate + CO2 (R00341, EC 4.1.1.49). Catalysed by phosphoenolpyruvate carboxykinase (ATP): pckA (FKG96_12885).

[Compounds on the reference map, across all species]
Pyruvate; Acetyl-CoA; 2-Oxoglutarate; Oxaloacetate; Succinate; Thiamin diphosphate; Phosphoenolpyruvate; Succinyl-CoA; Fumarate; (S)-Malate; Citrate; Isocitrate; cis-Aconitate; 2-(alpha-Hydroxyethyl)thiamine diphosphate; Oxalosuccinate; 3-Carboxy-1-hydroxypropyl-ThPP; Enzyme N6-(lipoyl)lysine; Enzyme N6-(dihydrolipoyl)lysine; [Dihydrolipoyllysine-residue succinyltransferase] S-succinyldihydrolipoyllysine; [Dihydrolipoyllysine-residue acetyltransferase] S-acetyldihydrolipoyllysine

[Modules complete in this genome]
  Citrate cycle, first carbon oxidation, oxaloacetate => 2-oxoglutarate (M00010)
  Citrate cycle, second carbon oxidation, 2-oxoglutarate => oxaloacetate (M00011)
  Gluconeogenesis, oxaloacetate => fructose-6P (M00003)
  Citrate cycle (TCA cycle, Krebs cycle) (M00009)
  Pyruvate oxidation, pyruvate => acetyl-CoA (M00307)
  Methylcitrate cycle (M00982)

[Related pathways]
  Glycolysis / Gluconeogenesis; Ascorbate and aldarate metabolism; Fatty acid biosynthesis; Fatty acid degradation; Oxidative phosphorylation; Arginine biosynthesis; Alanine, aspartate and glutamate metabolism; Valine, leucine and isoleucine degradation; Tyrosine metabolism; D-Amino acid metabolism; Glyoxylate and dicarboxylate metabolism
